FMN biosynthesis in Mogibacterium timidum

Class: Cofactor biosynthesis. Proteins placed by automatic annotation (unreviewed entries).

Sub-pathway: FMN from riboflavin (ATP route)
Step 1 of 1: riboflavin kinase (EC 2.7.1.26); FAD synthase (EC 2.7.7.2). Genes: HW270_07210 (A0A7Y9B171)
  riboflavin + ATP = FMN + ADP + H(+) [RHEA:14357]
  FMN + ATP + H(+) = FAD + diphosphate [RHEA:17237]
